Organism: Deinococcus koreensis. Proteins placed by automatic annotation (unreviewed entries).

Sub-pathway: L-leucine from 3-methyl-2-oxobutanoate
Step 1 of 4: 2-isopropylmalate synthase (EC 2.3.3.13). Genes: leuA (CVO96_02510, A0A2K3UV32)
  3-methyl-2-oxobutanoate + acetyl-CoA + H2O = (2S)-2-isopropylmalate + CoA + H(+) [RHEA:21524]
Step 2 of 4: 3-isopropylmalate dehydratase (EC 4.2.1.33). Genes: leuD (CVO96_15140, A0A2K3V145), leuC (CVO96_15125, A0A2K3V146), leuD (CVO96_16225, A0A2K3V1M1), leuC (CVO96_16215, A0A2K3V1M4)
  (2R,3S)-3-isopropylmalate = (2S)-2-isopropylmalate [RHEA:32287]
Step 3 of 4: 3-isopropylmalate dehydrogenase (EC 1.1.1.85). Genes: leuB (CVO96_16230, A0A2K3V1P2)
  (2R,3S)-3-isopropylmalate + NAD(+) = 4-methyl-2-oxopentanoate + CO2 + NADH [RHEA:32271]
Step 4 of 4: branched-chain-amino-acid transaminase (EC 2.6.1.42). Genes: CVO96_15345 (A0A2K3V189)
  L-isoleucine + 2-oxoglutarate = (S)-3-methyl-2-oxopentanoate + L-glutamate [RHEA:24801]
  L-valine + 2-oxoglutarate = 3-methyl-2-oxobutanoate + L-glutamate [RHEA:24813]
  L-leucine + 2-oxoglutarate = 4-methyl-2-oxopentanoate + L-glutamate [RHEA:18321]

Pathway: L-leucine biosynthesis (amino-acid biosynthesis) in Deinococcus koreensis.
